Protein homeostasis > ubiquitin-proteasome system > ubiquitin-fold protein deconjugation > ubiquitin deconjugation > UBP deubiquitinase activities > deubiquitinase (UBP1-2)
Populus trichocarpa, MapMan bin assignment (PLAZA 5.0)

Identifier: 19.2.3.1.1.1
Parent bin: Protein homeostasis > ubiquitin-proteasome system > ubiquitin-fold protein deconjugation > ubiquitin deconjugation > UBP deubiquitinase activities

Genes assigned to this bin (2):
- LOC7461662 (ubiquitin carboxyl-terminal hydrolase 2)
- LOC7496628 (ubiquitin carboxyl-terminal hydrolase 2)
